Organism: Phyllostachys edulis

Inferred computationally, by protein orthology, from the curated rice pathway; names of forms and residue numbers follow that pathway's proteins.

Steps:

(1) coumarinic acid-beta-D-glucoside+H2O->coumarinate+beta-D-glucose
Equation: coumarinic acid-beta-D-glucoside + H2O => coumarinate + beta-D-glucose
Compartment: cytosol
Enzyme or catalyst: Homologues of Os3bglu7 - beta-glucosidase (LOC_OS03G49600.1), beta-glucosidase activity (EC 3.2.1.21)
Where:
  coumarinic acid-beta-D-glucoside = 2-(beta-D-glucosyloxy)-cis-cinnamic acid
  coumarinate = 2-(beta-D-glucosyloxy)-cis-cinnamate
  beta-D-glucose = D-glucopyranose
  Homologues of Os3bglu7 - beta-glucosidase (LOC_OS03G49600.1) = any of PH01000770G0530, PH01002028G0390, PH01000770G0480, PH01001974G0250, PH01000035G0110, PH01000770G0470, PH01002028G0330, PH01000594G0310

Participating genes (8): PH01000035G0110, PH01000594G0310, PH01000770G0470, PH01000770G0480, PH01000770G0530, PH01001974G0250, PH01002028G0330, PH01002028G0390

Name of the pathway: Coumarin biosynthesis (via 2-coumarate)
Plant Reactome R-PED-1119284; GO: coumarin biosynthetic process (GO:0009805)

Parent pathway: Secondary metabolism